# Tryptophan metabolism - Rhizobium binxianense
KEGG pathway rbin00380
Organism: Rhizobium binxianense (Prokaryotes > Bacteria > Alphaproteobacteria > Rhizobium)
Derived from the reference map by orthology, which does not show that the pathway is active here.
Class: Metabolism > Amino acid metabolism

Reactions
- 3-Hydroxyanthranilate => Cinnavalininate. 2 3-Hydroxyanthranilate + 4 Oxygen <=> Cinnavalininate + 2 Superoxide + 2 Hydrogen peroxide + 2 H+ (R02670, EC 1.11.1.6). Catalysed by catalase: PO860_07365.
- 3-Indoleacetonitrile => (Indol-3-yl)acetamide. (Indol-3-yl)acetamide <=> 3-Indoleacetonitrile + H2O (R04020, EC 4.2.1.84). Catalysed by nitrile hydratase subunit alpha: nthA (PO860_12725); nitrile hydratase subunit beta: nthB (PO860_12720).
- 3-Hydroxykynurenamine => 4,8-Dihydroxyquinoline. 3-Hydroxykynurenamine + Oxygen <=> 4,8-Dihydroxyquinoline + Ammonia + Hydrogen peroxide (R04907, EC 1.4.3.4). Catalysed by monoamine oxidase: PO860_07995.
- 2-Oxoadipate => Glutaryl-CoA. 2-Oxoadipate + CoA + NAD+ <=> Glutaryl-CoA + CO2 + NADH + H+ (R01933, EC 1.2.1.-). Catalysed by dihydrolipoyl dehydrogenase: lpdA (PO860_08410), lpdA (PO860_18985); 2-oxoglutarate dehydrogenase E2 component (dihydrolipoamide succinyltransferase): odhB (PO860_19010).
- Crotonoyl-CoA => (S)-3-Hydroxybutanoyl-CoA. (S)-3-Hydroxybutanoyl-CoA <=> Crotonoyl-CoA + H2O (R03026, EC 4.2.1.17). Catalysed by enoyl-CoA hydratase: PO860_22225; 3-hydroxyacyl-CoA dehydrogenase / enoyl-CoA hydratase / 3-hydroxybutyryl-CoA epimerase: PO860_01120.
- (S)-3-Hydroxybutanoyl-CoA => Acetoacetyl-CoA. (S)-3-Hydroxybutanoyl-CoA + NAD+ <=> Acetoacetyl-CoA + NADH + H+ (R01975, EC 1.1.1.35). Catalysed by 3-hydroxyacyl-CoA dehydrogenase / enoyl-CoA hydratase / 3-hydroxybutyryl-CoA epimerase: PO860_01120.
- Acetoacetyl-CoA => Acetyl-CoA. 2 Acetyl-CoA <=> CoA + Acetoacetyl-CoA (R00238, EC 2.3.1.9). Catalysed by acetyl-CoA C-acetyltransferase: PO860_01110, PO860_19725.
- 5-Hydroxykynurenamine => 4,6-Dihydroxyquinoline. 5-Hydroxykynurenamine + H2O + Oxygen <=> 4,6-Dihydroxyquinoline + Ammonia + Hydrogen peroxide + H2O (R04908, EC 1.4.3.4). Catalysed by monoamine oxidase: PO860_07995.
- Serotonin => 5-Hydroxyindoleacetaldehyde. Serotonin + H2O + Oxygen <=> 5-Hydroxyindoleacetaldehyde + Ammonia + Hydrogen peroxide (R02908, EC 1.4.3.4). Catalysed by monoamine oxidase: PO860_07995.
- Tryptamine => Indole-3-acetaldehyde. Tryptamine + H2O + Oxygen <=> Indole-3-acetaldehyde + Ammonia + Hydrogen peroxide (R02173, EC 1.4.3.4). Catalysed by monoamine oxidase: PO860_07995.
